Organism: Sphingobium indicum BiD32. Proteins placed by automatic annotation (unreviewed entries).

Member: phosphatidylglycerol--prolipoprotein diacylglyceryl transferase (EC 2.5.1.145). Genes: lgt (EBBID32_32080, N1MPJ6)
  L-cysteinyl-[prolipoprotein] + a 1,2-diacyl-sn-glycero-3-phospho-(1'-sn-glycerol) = an S-1,2-diacyl-sn-glyceryl-L-cysteinyl-[prolipoprotein] + sn-glycerol 1-phosphate + H(+) [RHEA:56712]

Pathway: lipoprotein biosynthesis (diacylglyceryl transfer) (protein modification) in Sphingobium indicum BiD32.
